FAD biosynthesis in Fulvivirga imtechensis AK7

Class: Cofactor biosynthesis. Proteins placed by automatic annotation (unreviewed entries).

Sub-pathway: FAD from FMN
Step 1 of 1: FAD synthase (EC 2.7.7.2); riboflavin kinase (EC 2.7.1.26). Genes: C900_01189 (L8JIG7)
  FMN + ATP + H(+) = FAD + diphosphate [RHEA:17237]
  riboflavin + ATP = FMN + ADP + H(+) [RHEA:14357]
